Carbohydrates and related molecules in Massilia timonae NEU
Subsystem of EMBL GEMs Massilia timonae NEU, a genome-scale metabolic model of Massilia timonae NEU. It holds 10 reactions and 6 genes.
The model file names no subsystems; reactions are grouped by the subsystem or pathway that their identifiers have in BiGG, VMH, KEGG or MetaCyc, so a group may be only a fragment of its pathway.

1. Aldehyde dehydrogenase  propanal  NAD
   H2O + NAD+ + Propanal => 2 H+ + NADH + Propionate (n-C3:0)  (cytosol)
   Genes: WP_071360241.1

2. Aldehyde dehydrogenase  aminoacetaldehyde  NAD
   H2O + NAD+ + Aminoacetaldehyde => Glycine + H+ + NADH  (cytosol)
   Genes: WP_071360241.1

3. Aldehyde dehydrogenase  hexanal  NAD, EC 1.2.1.3, 1.2.1.36, 1.2.1.48
   H2O + NAD+ + Hexanal => 2 H+ + Hexanoate (n-C6:0) + NADH  (cytosol)
   Genes: WP_071360241.1

4. Galactarate dehydratase, EC 4.2.1.42
   D Galactarate => H2O + 5 Dehydro 4 deoxy D glucarate  (cytosol)
   Genes: WP_071362661.1

5. 5 dehydro 4 deoxyglucarate aldolase, EC 4.1.2.20
   5 Dehydro 4 deoxy D glucarate => Pyruvate + 2 Hydroxy 3 oxopropanoate  (cytosol)

6. 2 hydroxy 3 oxopropionate reductase  NAD, EC 1.1.1, 1.1.1.60
   (R)-Glycerate + NAD+ <=> H+ + NADH + 2 Hydroxy 3 oxopropanoate  (cytosol)

7. Glucarate dehydratase, EC 4.2.1.40
   D-Glucarate => H2O + 5 Dehydro 4 deoxy D glucarate  (cytosol)
   Genes: WP_071362326.1

8. Alpha N arabinofuranosidase
   3 H2O + Alpha L Arabinan => 3 L-Arabinose  (extracellular space)
   Genes: WP_071360079.1

9. Maltodextrin glucosidase  dextrin
   2 H2O + Dextrin => 2 D-Glucose  (cytosol)
   Genes: WP_005665647.1

10. Tartrate decarboxylase, EC 4.1.1.73
   H+ + L-tartrate => CO2 + (R)-Glycerate  (cytosol)
   Genes: WP_071362566.1

Genes: WP_071360241.1, WP_071362661.1, WP_071362326.1, WP_071360079.1, WP_005665647.1, WP_071362566.1